Organism: Cucumis sativus L.
Source: MapMan bin assignment (PLAZA 5.0)

Genes assigned to this bin (1):
- CsaV3_3G047060

MapMan bin: Cytoskeleton organisation > nuclear dynamics > nuclear shape determination > CRWN-interacting protein (KAKU4)
Identifier: 20.4.3.2
Parent bin: Cytoskeleton organisation > nuclear dynamics > nuclear shape determination
